# Vesicle trafficking > post-Golgi trafficking > vesicle tethering > RAB-GTPase guanyl-nucleotide exchange > RAB-H1 GTPase nucleotide exchange factor (LOT)

Organism: Sequoiadendron giganteum
Source: MapMan bin assignment (PLAZA 5.0)

Genes assigned to this bin (2):
- SEGI_15833
- SEGI_29421

Identifier: 22.3.4.3.1
Parent bin: Vesicle trafficking > post-Golgi trafficking > vesicle tethering > RAB-GTPase guanyl-nucleotide exchange
